# Virion - Hepatitis viruses - Temnothorax americanus
KEGG pathway tame03272
Organism: Temnothorax americanus (Eukaryotes > Animals > Insects > Hymenoptera)
Genes are placed on KEGG's reference pathway by orthology. The organism may not use every step.
Only part of this genome's gene assignments is listed here.
Class: Genetic Information Processing > Information processing in viruses

Genes
* 143903667: venom dipeptidyl peptidase 4 [K01278; EC 3.4.14.5]
* Egfr (143895499): epidermal growth factor receptor [K04361; EC 2.7.10.1]
* 143904273: CD81 antigen [K06508]
* Lamp1 (143897157): lysosomal-associated membrane protein 1/2 [K06528]
* Tsg101 (143907603): ESCRT-I complex subunit TSG101 [K12183]
* Chmp1 (143897755): charged multivesicular body protein 1 [K12197]
* Dsb (143897816): scavenger receptor class B, member 1 [K13885]
* 143899611: scavenger receptor class B, member 1 [K13885]
* 143899963: charged multivesicular body protein 7 [K15053]
* Ist1 (143897752): vacuolar protein sorting-associated protein IST1 [K19476]
